UMP biosynthesis via de novo pathway in Bradyrhizobium canariense

Class: Pyrimidine metabolism. Proteins placed by automatic annotation (unreviewed entries).

Sub-pathway: (S)-dihydroorotate from bicarbonate
Step 1 of 3: carbamoyl-phosphate synthase (glutamine-hydrolyzing) (EC 6.3.5.5); glutaminase (EC 3.5.1.2). Genes: carA (SAMN05444158_6112, A0A1H2AGE2)
  hydrogencarbonate + L-glutamine + 2 ATP + H2O = carbamoyl phosphate + L-glutamate + 2 ADP + phosphate + 2 H(+) [RHEA:18633]
  L-glutamine + H2O = L-glutamate + NH4(+) [RHEA:15889]
Step 1 of 3: carbamoyl-phosphate synthase (glutamine-hydrolyzing) (EC 6.3.5.5); carbamoyl-phosphate synthase (ammonia) (EC 6.3.4.16). Genes: carB (SAMN05444158_6105, A0A1H2AER7)
  hydrogencarbonate + L-glutamine + 2 ATP + H2O = carbamoyl phosphate + L-glutamate + 2 ADP + phosphate + 2 H(+) [RHEA:18633]
  hydrogencarbonate + NH4(+) + 2 ATP = carbamoyl phosphate + 2 ADP + phosphate + 2 H(+) [RHEA:18029]
Step 2 of 3: aspartate carbamoyltransferase (EC 2.1.3.2). Genes: pyrB (SAMN05444158_0865, A0A1H1P3J8)
  carbamoyl phosphate + L-aspartate = N-carbamoyl-L-aspartate + phosphate + H(+) [RHEA:20013]

Sub-pathway: orotate from (S)-dihydroorotate (quinone route)
Step 1 of 1: dihydroorotate dehydrogenase (quinone) (EC 1.3.5.2). Genes: SAMN05444158_2746 (A0A1H1TZ44), pyrD (SAMN05444158_4629, A0A1H1Y4N0)
  (S)-dihydroorotate + a quinone = orotate + a quinol [RHEA:30187]

Sub-pathway: UMP from orotate
Step 1 of 2: orotate phosphoribosyltransferase (EC 2.4.2.10). Genes: pyrE (SAMN05444158_5643, A0A1H1ZSN1)
  orotidine 5'-phosphate + diphosphate = orotate + 5-phospho-alpha-D-ribose 1-diphosphate [RHEA:10380]
Step 2 of 2: orotidine-5'-phosphate decarboxylase (EC 4.1.1.23). Genes: pyrF (SAMN05444158_5230, A0A1H1Z5G8)
  orotidine 5'-phosphate + H(+) = UMP + CO2 [RHEA:11596]

Not placed at a step:
Other members. Genes: SAMN05444158_6855 (A0A1H2B788)
